Leading strand synthesis

Organism: Arabidopsis thaliana
Source: Plant Reactome R-ATH-9675815

Inferred computationally, by protein orthology, from the curated rice pathway; names of forms and residue numbers follow that pathway's proteins.

Part of: DNA strand Elongation

Steps in order:

1. Binding of RFC
Reaction: RNA primer:origin duplex:DNA primer + RFC heteropentamer → RFC heteropentamer:RNA primer:DNA primer:origin duplex
Location: nucleoplasm
Where:
  RNA primer:origin duplex:DNA primer = complex of DNA primer, RNA primer:origin duplex:DNA polymerase alpha:primase complex
  RNA primer:origin duplex:DNA polymerase alpha:primase complex = complex of RNA primer, origin of replication, DNA polymerase alpha:primase
  DNA polymerase alpha:primase = complex of ICU2, POLA2, EMB2813, Ghost homologue of POLA4
  RFC heteropentamer = complex of RFC1, EMB1968, RFC5, RFC2, EMB2775
  RFC heteropentamer:RNA primer:DNA primer:origin duplex = complex of RFC heteropentamer, RNA primer:origin duplex:DNA primer
Follows, from another pathway: Synthesis of 20 nucelotide primer at origin (in DNA replication Initiation)
Leads to: step 2

2. Formation of sliding clamp
Reaction: RFC heteropentamer:RNA primer:DNA primer:origin duplex + PCNA homotrimer + ATP → ADP + RFC heteropentamer:RNA primer:DNA primer:origin duplex:PCNA homotrimer
Location: nucleoplasm
Where:
  PCNA homotrimer = complex of 3 Homologues of PCNA
  Homologues of PCNA = any of PCNA1, PCNA2
  RFC heteropentamer:RNA primer:DNA primer:origin duplex:PCNA homotrimer = complex of RFC heteropentamer, RNA primer:origin duplex:DNA primer, PCNA homotrimer
Leads to: step 3

3. Dissociation of RFC after sliding clamp formation
Reaction: RFC heteropentamer:RNA primer:DNA primer:origin duplex:PCNA homotrimer → RFC heteropentamer + RNA primer:DNA primer:origin duplex:PCNA homotrimer
Location: nucleoplasm
Where:
  RNA primer:DNA primer:origin duplex:PCNA homotrimer = complex of RNA primer:origin duplex:DNA primer, PCNA homotrimer
Leads to: step 4

4. Formation of Processive complex
Reaction: RNA primer:DNA primer:origin duplex:PCNA homotrimer + DNA polymerase delta tetramer → Processive complex
Location: nucleoplasm
Where:
  DNA polymerase delta tetramer = complex of AT5G63960, POLD2, POLD3, Ghost homologue of POLD4
  Processive complex = complex of DNA polymerase delta tetramer, RNA primer:DNA primer:origin duplex:PCNA homotrimer
Leads on, in another pathway, to: Formation of Okazaki fragments (in Lagging strand synthesis)

Genes (13): AT5G63960, EMB1968, EMB2775, EMB2813, ICU2, PCNA1, PCNA2, POLA2, POLD2, POLD3, RFC1, RFC2, RFC5